Organism: Desulfoluna butyratoxydans. Proteins placed by automatic annotation (unreviewed entries).

Sub-pathway: sirohydrochlorin from precorrin-2
Step 1 of 1: precorrin-2 dehydrogenase (EC 1.3.1.76). Genes: MSL71_13210 (A0A4U8YPR2)
  precorrin-2 + NAD(+) = sirohydrochlorin + NADH + 2 H(+) [RHEA:15613]

Not placed at a step:
Other members. Genes: MSL71_7130 (A0A4U8YHM5)

Pathway: siroheme biosynthesis (porphyrin-containing compound metabolism) in Desulfoluna butyratoxydans.
